# Streptomycin biosynthesis - Halalkalicoccus jeotgali
KEGG pathway hje00521
Organism: Halalkalicoccus jeotgali (Prokaryotes > Archaea > Methanobacteriota > Halalkalicoccus)
Genes are placed on KEGG's reference pathway by orthology. The organism may not use every step.
Class: Metabolism > Biosynthesis of other secondary metabolites

Streptomycin is an aminocyclitol-aminoglycoside antibiotic produced by Streptomyces griseus. Streptomycin consists of aminocyclitol (streptidine), 6-deoxyhexose (streptose), and N-methyl-L-glucosamine moieties, which are formed by independent biosynthetic pathways. All of the moieties are derived from D-glucose. The streptidine moiety is synthesized via myo-inositol, which is then oxidized at C-1 and transaminated to give scyllo-inosamine. After phosphorylation, the compound is transamidinated by arginine. The same procedure is repeated at the C-3 position. The streptose moiety is made from D-glucose via a dTDP-glucose pathway. The exact biosynthetic route for the N-methyl-L-glucosamine moiety is unknown, though the biosynthetic gene cluster have been proposed.

Reactions:
- D-Glucose 1-phosphate => dTDP-glucose. dTTP + D-Glucose 1-phosphate <=> Diphosphate + dTDP-glucose (R02328, EC 2.7.7.24). Catalysed by glucose-1-phosphate thymidylyltransferase: HacjB3_02680, HacjB3_03500, HacjB3_03565, HacjB3_12685; UDP-N-acetylglucosamine diphosphorylase / glucose-1-phosphate thymidylyltransferase / UDP-N-acetylgalactosamine diphosphorylase / glucosamine-1-phosphate N-acetyltransferase / galactosamine-1-phosphate N-acetyltransferase: HacjB3_01710.
- dTDP-4-dehydro-beta-L-rhamnose => dTDP-L-rhamnose. dTDP-L-rhamnose + NADP+ <=> dTDP-4-dehydro-beta-L-rhamnose + NADPH + H+ (R02777, EC 1.1.1.133). Catalysed by dTDP-4-dehydrorhamnose reductase: HacjB3_07650.
- D-Glucose 1-phosphate <=> D-Glucose 6-phosphate (R08639, EC 5.4.2.2). Catalysed by phosphomannomutase / phosphoglucomutase: HacjB3_00255.
- 1D-myo-Inositol 3-phosphate => myo-Inositol. 1D-myo-Inositol 3-phosphate + H2O <=> myo-Inositol + Orthophosphate (R01187, EC 3.1.3.25). Catalysed by myo-inositol-1(or 4)-monophosphatase: HacjB3_04250.
- D-Glucose => D-Glucose 6-phosphate. ATP + D-Glucose <=> ADP + D-Glucose 6-phosphate (R00299, EC 2.7.1.2). Catalysed by glucokinase: HacjB3_15115.
